Organism: Mus musculus
Source: Rat Genome Database disease ontology annotations
Evidence codes: ISO sequence orthology

Genes annotated directly (2):
- Setx (senataxin): ISO from CTD; ISO from OMIM; ISO from ClinVar PMID:14770181
- Trpv4 (transient receptor potential cation channel, subfamily V, member 4): ISO from ClinVar PMID:25326637

Disease: spinocerebellar ataxia with axonal neuropathy 2
An autosomal recessive cerebellar ataxia that is characterized by the onset of ataxia between age three and thirty including axonal sensorimotor neuropathy, cerebellar atrophy and elevated alpha-fetoprotein that has material basis in homozygous or compound heterozygous mutation in the SETX gene on chromosome 9q34.13. Oculomotor apraxia is common, but not universal.
Identifier: DOID:0050755
Synonyms: AOA2; ataxia-ocular apraxia 2; ataxia-oculomotor apraxia 2; ataxia with oculomotor apraxia; ataxia with oculomotor apraxia type 2; autosomal recessive spinocerebellar ataxia 1
Parent terms: is a apraxia; is a Autosomal Recessive Spinocerebellar Ataxia with Axonal Neuropathy
